Organism: Salipaludibacillus neizhouensis. Proteins placed by automatic annotation (unreviewed entries).

Sub-pathway: iminoaspartate from L-aspartate (oxidase route)
Step 1 of 1: L-aspartate oxidase (EC 1.4.3.16). Genes: CR203_00135 (A0A3A9KG15)
  L-aspartate + O2 = iminosuccinate + H2O2 [RHEA:25876]

Sub-pathway: nicotinate D-ribonucleotide from nicotinate
Step 1 of 1: nicotinate phosphoribosyltransferase (EC 6.3.4.21); nicotinate-nucleotide diphosphorylase (carboxylating) (EC 2.4.2.19). Genes: CR203_13050 (A0A3A9K8A9)
  5-phospho-alpha-D-ribose 1-diphosphate + nicotinate + ATP + H2O = nicotinate beta-D-ribonucleotide + ADP + phosphate + diphosphate [RHEA:36163]
  nicotinate beta-D-ribonucleotide + CO2 + diphosphate = quinolinate + 5-phospho-alpha-D-ribose 1-diphosphate + 2 H(+) [RHEA:12733]

Sub-pathway: quinolinate from iminoaspartate
Step 1 of 1: quinolinate synthase (EC 2.5.1.72). Genes: nadA (CR203_00145, A0A3A9KL10)
  iminosuccinate + dihydroxyacetone phosphate = quinolinate + phosphate + 2 H2O + H(+) [RHEA:25888]

Sub-pathway: nicotinate D-ribonucleotide from quinolinate
Step 1 of 1: nicotinate-nucleotide diphosphorylase (carboxylating) (EC 2.4.2.19). Genes: CR203_00140 (A0A3A9K636)
  nicotinate beta-D-ribonucleotide + CO2 + diphosphate = quinolinate + 5-phospho-alpha-D-ribose 1-diphosphate + 2 H(+) [RHEA:12733]

Sub-pathway: deamido-NAD(+) from nicotinate D-ribonucleotide
Step 1 of 1: nicotinate-nucleotide adenylyltransferase (EC 2.7.7.18). Genes: nadD (CR203_00920, A0A3A9K6I0)
  nicotinate beta-D-ribonucleotide + ATP + H(+) = deamido-NAD(+) + diphosphate [RHEA:22860]

Sub-pathway: NAD(+) from deamido-NAD(+) (ammonia route)
Step 1 of 1: NAD(+) synthase (EC 6.3.1.5). Genes: nadE (CR203_03850, A0A3A9KMP5)
  deamido-NAD(+) + NH4(+) + ATP = AMP + diphosphate + NAD(+) + H(+) [RHEA:21188]

Pathway: NAD(+) biosynthesis (cofactor biosynthesis) in Salipaludibacillus neizhouensis.
